# RNA biosynthesis > organelle machinery > RNA polymerase activities > plastid-encoded RNA polymerase (PEP) complex > core components > core component RpoB

Organism: Cenchrus purpureus
Source: MapMan bin assignment (PLAZA 5.0)

Genes assigned to this bin (1):
- GWHGAORA007936

Identifier: 15.6.1.2.1.2
Parent bin: RNA biosynthesis > organelle machinery > RNA polymerase activities > plastid-encoded RNA polymerase (PEP) complex > core components
